Tyrosine metabolism in Kiloniella laminariae DSM 19542
Subsystem of EMBL GEMs Kiloniella laminariae DSM 19542, a genome-scale metabolic model of Kiloniella laminariae DSM 19542. It holds 6 reactions and 5 genes.
The model file names no subsystems; reactions are grouped by the subsystem or pathway that their identifiers have in BiGG, VMH, KEGG or MetaCyc, so a group may be only a fragment of its pathway.

- 3-(4-Hydroxyphenyl)pyruvate + O2 → CO2 + Homogentisate in the cytosol. 4 Hydroxyphenylpyruvateoxygen oxidoreductase (EC 1.13.11.27), encoded by WP_020593298.1.
- O2 + Homogentisate → H+ + 4 Maleylacetoacetate in the cytosol. Homogentisateoxygen 1 2 oxidoreductase  decyclizing (EC 1.13.11.5), no gene assigned.
- 4 Maleylacetoacetate → 4 Fumarylacetoacetate in the cytosol. Maleylacetoacetate isomerase (EC 5.2.1.2), encoded by WP_020590576.1 or WP_020592977.1.
- H2O + 4 Fumarylacetoacetate → Acetoacetate + Fumarate + H+ in the cytosol. Fumarylacetoacetase (EC 3.7.1.2), no gene assigned.
- H2O + Nicotinamide adenine dinucleotide + 2-Hydroxy-5-carboxymethylmuconate-Semialdehyde → 2 H+ + Nicotinamide adenine dinucleotide - reduced + 5-Carboxymethyl-2-hydroxymuconate in the cytosol. 4 carboxy 2 hydroxymuconate 6 semialdehyde dehydrogenase (EC 1.2.1.60), no gene assigned.
- 2-Hydroxyhepta-2-4-dienedioate ⇌ 2-Oxohept-3-ene-1,7-dioate in the cytosol. 2-hydroxyhepta-2,4-diene-1,7-dioate isomerase, encoded by WP_020590754.1 or WP_020593600.1.

Genes: WP_020593298.1, WP_020590754.1, WP_020593600.1, WP_020590576.1, WP_020592977.1